AGORA2 Comamonas aquatica NBRC 14918: Pyrimidine catabolism
Organism: Comamonas aquatica NBRC 14918
10 reactions and 8 genes.

1. Beta-Ureidopropionase (D-3-Amino-Isobutanoate Forming) (BUP2)
   3-Ureidoisobutyrate + Water + 2 proton => D-3-Amino-isobutanoate + Carbon dioxide + Ammonium  (cytosol)
   Genes: CA2_RS11990 or CA2_RS07320 or CA2_RS16165 or CA2_RS04005

2. Cytosine Deaminase (CSND), EC 3.5.4.1
   cytosine + Water + proton => Ammonium + uracil  (cytosol)
   Genes: CA2_RS09790

3. DUTP Diphosphatase (DUTPDP), EC 3.6.1.-, 3.6.1.23, 3.6.1.9
   dUTP + Water => dUMP + proton + Diphosphate  (cytosol)
   Genes: CA2_RS08640

4. 5-Nucleotidase (dUMP) (NTD1), EC 3.1.3.5, 3.1.3.89
   dUMP + Water => Deoxyuridine + hydrogenphosphate  (cytosol)
   Genes: CA2_RS07590 or CA2_RS09215

5. 5-Methylcytosine aminohydrolase (MCSNAH1r), EC 3.5.4.1
   5-Methylcytosine + Water + proton => Ammonium + Thymine  (cytosol)
   Genes: CA2_RS09790

6. 5-Nucleotidase (UMP) (NTD2), EC 3.1.3.5
   Water + UMP => hydrogenphosphate + Uridine  (cytosol)
   Genes: CA2_RS07590

7. 5-Nucleotidase (dCMP) (NTD3), EC 3.1.3.5, 3.1.3.89
   dCMP + Water => Deoxycytidine + hydrogenphosphate  (cytosol)
   Genes: CA2_RS07590

8. 5-Nucleotidase (CMP) (NTD4), EC 3.1.3.5, 3.1.3.91
   CMP + Water => Cytidine + hydrogenphosphate  (cytosol)
   Genes: CA2_RS07590

9. 5-Nucleotidase (dTMP) (NTD5), EC 3.1.3.35, 3.1.3.5, 3.1.3.89
   dTMP + Water => hydrogenphosphate + Thymidine  (cytosol)
   Genes: CA2_RS07590

10. B-Ureidopropionase (UPPN), EC 3.5.1.6
   N-carbamoyl-beta-alaninate + Water + 2 proton => beta-alanine + Carbon dioxide + Ammonium  (cytosol)
   Genes: CA2_RS11990 or CA2_RS07320 or CA2_RS16165 or CA2_RS04005

Genes: CA2_RS11990, CA2_RS07320, CA2_RS16165, CA2_RS04005, CA2_RS09790, CA2_RS08640, CA2_RS07590, CA2_RS09215